chlorophyll a biosynthesis II

Organism: Zea mays
Source: MaizeCyc Gramene table (computationally predicted pathway/genome database)

Steps:
1. 3,8-divinyl chlorophyllide a + NADPH + H+ => chlorophyllide a + NADP+ (EC 1.3.1.75; RXN-5286)
   no enzyme is linked to this step in the database
2. H+ + chlorophyllide a + geranylgeranyl diphosphate => geranylgeranyl chlorophyll a + diphosphate (EC 2.5.1.62; RXN-7663)
   enzyme: chlorophyll synthetase, encoded by GBWI-63210
3. geranylgeranyl chlorophyll a + NADPH + H+ => dihydrogeranylgeranyl chlorophyll a + NADP+ (EC 1.3.1; RXN-7664)
   enzyme: geranyl geranyl hydrogenase, encoded by GBWI-68305
4. dihydrogeranylgeranyl chlorophyll a + NADPH + H+ => tetrahydrogeranylgeranyl chlorophyll a + NADP+ (EC 1.3.1; RXN-7665)
   enzyme: geranylgeranyl hydrogenase, encoded by GBWI-68305
5. tetrahydrogeranylgeranyl chlorophyll a + NADPH + H+ => chlorophyll a + NADP+ (EC 1.3.1; RXN-7666)
   enzyme: geranylgeranl hydrogenase, encoded by GBWI-68305

Genes (2): GBWI-63210, GBWI-68305

Identifier: PWY-5064
Pathway class: Chlorophyll a Biosynthesis
Linked pathways: geranylgeranyl diphosphate -> geranylgeranyldiphosphate biosynthesis
Evidence in the reference record: computational

Summary (from the reference record of this pathway):
General Information: Chlorophyll a (Chla) and chlorophyll b (Chlb) are the light harvesting pigments that function to capture photons and transfer them to the reaction centers. Chla and Chlb share the same structure except for the side chain at C-7 which is a methyl group in Chla and a formyl group in Chlb. This pathway describes the biosynthesis of Chla biosynthesis via the esterification of chlorophyllide a with geranylgeranyl diphosphate diphosphate. This esterification step is followed by several steps of reduction leading to the formation of chlorophyll a [PMID 9492312].
